Organism: Petunia axillaris
Source: PlantRegMap (part 7 of 8)
Method: promoter scan with the factor's binding motif, no further support

Genes with the motif in their promoter, continued:
Peaxi162Scf00300g00714, Peaxi162Scf00837g00515, Peaxi162Scf00288g00822, Peaxi162Scf00078g01145, Peaxi162Scf00109g00024, Peaxi162Scf01087g00123, Peaxi162Scf00760g00021, Peaxi162Scf00550g00548, Peaxi162Scf00107g00141, Peaxi162Scf00020g01226, Peaxi162Scf00037g00238, Peaxi162Scf00052g00819, Peaxi162Scf00972g00007, Peaxi162Scf00116g00510, Peaxi162Scf00064g00141, Peaxi162Scf00092g00515, Peaxi162Scf00343g00049, Peaxi162Scf00102g01722, Peaxi162Scf00092g00020, Peaxi162Scf01038g00137, Peaxi162Scf00150g00213, Peaxi162Scf00228g00024, Peaxi162Scf00304g01019, Peaxi162Scf00069g00162, Peaxi162Scf00328g00414,
Peaxi162Scf00016g00198, Peaxi162Scf00428g00318, Peaxi162Scf00492g00510, Peaxi162Scf00161g00158, Peaxi162Scf00064g00434, Peaxi162Scf01175g00029, Peaxi162Scf00111g00518, Peaxi162Scf00113g00317, Peaxi162Scf00091g00013, Peaxi162Scf00332g00756, Peaxi162Scf01313g00230, Peaxi162Scf00404g00061, Peaxi162Scf00048g00193, Peaxi162Scf00170g01231, Peaxi162Scf00232g00532, Peaxi162Scf00421g00832, Peaxi162Scf00055g00143, Peaxi162Scf00075g00211, Peaxi162Scf01157g00006, Peaxi162Scf00105g01445, Peaxi162Scf00196g00322, Peaxi162Scf00154g00044, Peaxi162Scf00876g00429, Peaxi162Scf00668g00028, Peaxi162Scf00170g01111,
Peaxi162Scf00048g00311, Peaxi162Scf00111g01320, Peaxi162Scf00189g00129, Peaxi162Scf01481g00011, Peaxi162Scf00040g00012, Peaxi162Scf00201g00232, Peaxi162Scf00009g00620, Peaxi162Scf00785g00113, Peaxi162Scf01257g00006, Peaxi162Scf00439g00019, Peaxi162Scf01132g00026, Peaxi162Scf00235g00833, Peaxi162Scf00074g01033, Peaxi162Scf00167g00017, Peaxi162Scf00268g00614, Peaxi162Scf00776g00012, Peaxi162Scf00498g00725, Peaxi162Scf00104g00022, Peaxi162Scf00000g59005, Peaxi162Scf00074g00019, Peaxi162Scf00112g00072, Peaxi162Scf00322g01519, Peaxi162Scf00045g00821, Peaxi162Scf00129g00731, Peaxi162Scf00038g01416,
Peaxi162Scf00672g00078, Peaxi162Scf00062g00113, Peaxi162Scf00231g00061, Peaxi162Scf00404g00102, Peaxi162Scf01051g00144, Peaxi162Scf00793g00212, Peaxi162Scf00344g01816, Peaxi162Scf00003g00134, Peaxi162Scf00076g00929, Peaxi162Scf00377g00416, Peaxi162Scf00400g00314, Peaxi162Scf00342t00526, Peaxi162Scf00089g00717, Peaxi162Scf00179g00626, Peaxi162Scf00992g00313, Peaxi162Scf00234g00718, Peaxi162Scf00096g00411, Peaxi162Scf00517g00028, Peaxi162Scf00314g00827, Peaxi162Scf00100g00036, Peaxi162Scf00296g00111, Peaxi162Scf00045g00146, Peaxi162Scf00372g00716, Peaxi162Scf00152g00431, Peaxi162Scf00016g01610,
Peaxi162Scf00128g00843, Peaxi162Scf00652t00011, Peaxi162Scf00331g00022, Peaxi162Scf00192g00923, Peaxi162Scf00088g01717, Peaxi162Scf00207g00838, Peaxi162Scf00280g00065, Peaxi162Scf00836g00112, Peaxi162Scf00275g00115, Peaxi162Scf01392g00005, Peaxi162Scf00314g00838, Peaxi162Scf00003g04827, Peaxi162Scf00104g01925, Peaxi162Scf00778g00006, Peaxi162Scf00154g00210, Peaxi162Scf00016g00734, Peaxi162Scf00408g00018, Peaxi162Scf00167g01019, Peaxi162Scf00076g01057, Peaxi162Scf00005g04713, Peaxi162Scf00317g00017, Peaxi162Scf00871g00047, Peaxi162Scf00420g00016, Peaxi162Scf00765g00214, Peaxi162Scf00208g00173,
Peaxi162Scf00896g00011, Peaxi162Scf00696g00313, Peaxi162Scf00153g00093, Peaxi162Scf00038g00839, Peaxi162Scf00126g01226, Peaxi162Scf00340g00318, Peaxi162Scf00016g02622, Peaxi162Scf00090g00168, Peaxi162Scf00038g01956, Peaxi162Scf00443g00213, Peaxi162Scf00480g00813, Peaxi162Scf00298g00083, Peaxi162Scf00258g00424, Peaxi162Scf00268g01215, Peaxi162Scf00342t00525, Peaxi162Scf00206g00035, Peaxi162Scf00319g00310, Peaxi162Scf00006g00201, Peaxi162Scf00096g01845, Peaxi162Scf00298g00612, Peaxi162Scf00053g00253, Peaxi162Scf00786g00005, Peaxi162Scf00062g00710, Peaxi162Scf00069g00320, Peaxi162Scf00235g00317,
Peaxi162Scf00038g01039, Peaxi162Scf00192g00613, Peaxi162Scf00015g00238, Peaxi162Scf00583g00122, Peaxi162Scf00071g00544, Peaxi162Scf00170g01223, Peaxi162Scf00102g01858, Peaxi162Scf00876g00022, Peaxi162Scf00298g01212, Peaxi162Scf00595g00427, Peaxi162Scf00548g00221, Peaxi162Scf00292g00054, Peaxi162Scf00122g02013, Peaxi162Scf00394g00714, Peaxi162Scf00359g00411, Peaxi162Scf00389g00621, Peaxi162Scf00016g00353, Peaxi162Scf00165g00912, Peaxi162Scf00045g00726, Peaxi162Scf00194g01049, Peaxi162Scf00421g00112, Peaxi162Scf00363g00321, Peaxi162Scf00236g00023, Peaxi162Scf00376t00021, Peaxi162Scf00667g00065,
Peaxi162Scf00006g00810, Peaxi162Scf00404g00220, Peaxi162Scf00016g00267, Peaxi162Scf00169g01812, Peaxi162Scf00702g00059, Peaxi162Scf00496g00815, Peaxi162Scf00116g00017, Peaxi162Scf00106g00109, Peaxi162Scf00718g00027, Peaxi162Scf00089g01026, Peaxi162Scf00003g04536, Peaxi162Scf00169g00922, Peaxi162Scf00681g00001, Peaxi162Scf00219g00158, Peaxi162Scf00055g00073, Peaxi162Scf00052g02119, Peaxi162Scf00258g00023, Peaxi162Scf00359g00214, Peaxi162Scf00120g01314, Peaxi162Scf00062g01021, Peaxi162Scf00111g01327, Peaxi162Scf00299g00345, Peaxi162Scf00011g00941, Peaxi162Scf00603g00014, Peaxi162Scf00156g00312,
Peaxi162Scf00654g00042, Peaxi162Scf00074g00929, Peaxi162Scf00082g00818, Peaxi162Scf00044g01112, Peaxi162Scf00311g00119, Peaxi162Scf00973g00316, Peaxi162Scf00586t00051, Peaxi162Scf00783g00133, Peaxi162Scf00423g00816, Peaxi162Scf00965g00034, Peaxi162Scf00119g00828, Peaxi162Scf00348g00214, Peaxi162Scf00401g00018, Peaxi162Scf00422g00916, Peaxi162Scf00078g00154, Peaxi162Scf00906g00019, Peaxi162Scf00916g00134, Peaxi162Scf00267g00131, Peaxi162Scf00204g01521, Peaxi162Scf00175g00342, Peaxi162Scf00660g00817, Peaxi162Scf00713g00031, Peaxi162Scf00752g00310, Peaxi162Scf02500g00005, Peaxi162Scf00088g01625,
Peaxi162Scf00268g01216, Peaxi162Scf00745g00017, Peaxi162Scf00015g00209, Peaxi162Scf00841g00112, Peaxi162Scf00158g00171, Peaxi162Scf01441g00005, Peaxi162Scf01049g00008, Peaxi162Scf00428g00814, Peaxi162Scf00119g00624, Peaxi162Scf00045g01947, Peaxi162Scf00912g00019, Peaxi162Scf00017g02636, Peaxi162Scf00025g02433, Peaxi162Scf00095g01015, Peaxi162Scf00007g00141, Peaxi162Scf00177g00014, Peaxi162Scf00938g00430, Peaxi162Scf01566g00025, Peaxi162Scf01327g00125, Peaxi162Scf00416g00117, Peaxi162Scf00017t00291, Peaxi162Scf00207g01375, Peaxi162Scf00139g01117, Peaxi162Scf00469g00032, Peaxi162Scf00951g00331,
Peaxi162Scf00005g02811, Peaxi162Scf00558g00004, Peaxi162Scf00958g00023, Peaxi162Scf00220g00414, Peaxi162Scf00627g00001, Peaxi162Scf00122g01510, Peaxi162Scf00280g00034, Peaxi162Scf00195g00314, Peaxi162Scf00099g00127, Peaxi162Scf00045g00138, Peaxi162Scf00110g02021, Peaxi162Scf00305g00613, Peaxi162Scf00340g00315, Peaxi162Scf00335g00112, Peaxi162Scf00145g00812, Peaxi162Scf00066g01135, Peaxi162Scf00207g00258, Peaxi162Scf00681g00436, Peaxi162Scf00221g00028, Peaxi162Scf00430g00051, Peaxi162Scf00004g04522, Peaxi162Scf00064g00008, Peaxi162Scf00901g00418, Peaxi162Scf00476g00634, Peaxi162Scf00364g00025,
Peaxi162Scf00740g00548, Peaxi162Scf00011g00741, Peaxi162Scf00046g00120, Peaxi162Scf00231g00021, Peaxi162Scf00592g00212, Peaxi162Scf00094g00112, Peaxi162Scf00700g00732, Peaxi162Scf00647g00219, Peaxi162Scf01079g00221, Peaxi162Scf00281g00113, Peaxi162Scf00592g00447, Peaxi162Scf00449g00417, Peaxi162Scf00299g00612, Peaxi162Scf00186g01112, Peaxi162Scf00303g00058, Peaxi162Scf00421g00610, Peaxi162Scf00593g00315, Peaxi162Scf00269g01411, Peaxi162Scf00403g00616, Peaxi162Scf00570g00058, Peaxi162Scf00724g00037, Peaxi162Scf00141g00048, Peaxi162Scf00658g00847, Peaxi162Scf00066g00145, Peaxi162Scf00035g00262,
Peaxi162Scf00391g00008, Peaxi162Scf00119g00017, Peaxi162Scf00046g00239, Peaxi162Scf00740g00244, Peaxi162Scf00626g00414, Peaxi162Scf00406t00021, Peaxi162Scf00406g01118, Peaxi162Scf00036g01811, Peaxi162Scf00984g00245, Peaxi162Scf00015g00226, Peaxi162Scf00101g00171, Peaxi162Scf00919g00044, Peaxi162Scf00012g00008, Peaxi162Scf00258g00820, Peaxi162Scf00003g04425, Peaxi162Scf00334g00092, Peaxi162Scf00048g01413, Peaxi162Scf00314g00629, Peaxi162Scf00252g00416, Peaxi162Scf00760g00023, Peaxi162Scf00078g00043, Peaxi162Scf01698g00013, Peaxi162Scf00200g00183, Peaxi162Scf00268g00117, Peaxi162Scf00391g00737,
Peaxi162Scf01311g00024, Peaxi162Scf00314g00938, Peaxi162Scf00411g00026, Peaxi162Scf00680g00415, Peaxi162Scf00764t00001, Peaxi162Scf00699g00515, Peaxi162Scf00072g01012, Peaxi162Scf00380g00314, Peaxi162Scf00013g00129, Peaxi162Scf00311g01111, Peaxi162Scf00715g00216, Peaxi162Scf03603g00001, Peaxi162Scf00235g00323, Peaxi162Scf00376g00325, Peaxi162Scf00415g00312, Peaxi162Scf00385g00010, Peaxi162Scf01274g00012, Peaxi162Scf00475g00517, Peaxi162Scf00362g00718, Peaxi162Scf00265g00006, Peaxi162Scf00304g00833, Peaxi162Scf00073g02028, Peaxi162Scf00720g00046, Peaxi162Scf00152g01428, Peaxi162Scf00385g00411,
Peaxi162Scf00152g00135, Peaxi162Scf00299g00339, Peaxi162Scf00192g00519, Peaxi162Scf00050g02410, Peaxi162Scf00918g00026, Peaxi162Scf00745g00839, Peaxi162Scf00198t00114, Peaxi162Scf00538g00519, Peaxi162Scf00071g00002, Peaxi162Scf00938g00311, Peaxi162Scf00382g00073, Peaxi162Scf00076g00330, Peaxi162Scf00389g00071, Peaxi162Scf00428g00087, Peaxi162Scf01061g00134, Peaxi162Scf00075g00125, Peaxi162Scf00340g00061, Peaxi162Scf00196g00318, Peaxi162Scf00100g00213, Peaxi162Scf00150g00111, Peaxi162Scf00001g04517, Peaxi162Scf00074g01127, Peaxi162Scf00141g00130, Peaxi162Scf00013g01911, Peaxi162Scf00089g00637,
Peaxi162Scf00064g00829, Peaxi162Scf00116g00022, Peaxi162Scf00003g00148, Peaxi162Scf00034t00041, Peaxi162Scf01414g00011, Peaxi162Scf00231g00116, Peaxi162Scf03258g00007, Peaxi162Scf00889g00227, Peaxi162Scf00095g00528, Peaxi162Scf00084g00818, Peaxi162Scf00293g00316, Peaxi162Scf00102g01135, Peaxi162Scf01024g00324, Peaxi162Scf00691g00623, Peaxi162Scf00349g00037, Peaxi162Scf00844g00312, Peaxi162Scf00016g02023, Peaxi162Scf00687g00048, Peaxi162Scf00011t00036, Peaxi162Scf00047g00165, Peaxi162Scf00421g00816, Peaxi162Scf00111g00631, Peaxi162Scf00362g00721, Peaxi162Scf00003g05397, Peaxi162Scf00003g05391,
Peaxi162Scf00434g00217, Peaxi162Scf00320g00120, Peaxi162Scf00377g00013, Peaxi162Scf00074g01913, Peaxi162Scf00009g00342, Peaxi162Scf00882g00218, Peaxi162Scf00459g00837, Peaxi162Scf00135g00082, Peaxi162Scf00182g01116, Peaxi162Scf00790g00017, Peaxi162Scf00621g00413, Peaxi162Scf00473g00213, Peaxi162Scf00603g00016, Peaxi162Scf00110g00161, Peaxi162Scf00081g00917, Peaxi162Scf00008g01718, Peaxi162Scf00038g02444, Peaxi162Scf00336g00010, Peaxi162Scf01285g00005, Peaxi162Scf00332g00029, Peaxi162Scf00207g00950, Peaxi162Scf00406g00111, Peaxi162Scf00060g00241, Peaxi162Scf00025g02322, Peaxi162Scf00209g00122,
Peaxi162Scf00017g03253, Peaxi162Scf00531g00049, Peaxi162Scf01542g00010, Peaxi162Scf00045g01020, Peaxi162Scf00038g01951, Peaxi162Scf01063g00224, Peaxi162Scf00343g00059, Peaxi162Scf00008g04510, Peaxi162Scf00016g02620, Peaxi162Scf00753g00219, Peaxi162Scf00839g00235, Peaxi162Scf00616g00625, Peaxi162Scf00207g00103, Peaxi162Scf00026g03113, Peaxi162Scf00515g00015, Peaxi162Scf00009g01415, Peaxi162Scf00527g00016, Peaxi162Scf00323g00052, Peaxi162Scf00318g00726, Peaxi162Scf00047g00144, Peaxi162Scf00157g01537, Peaxi162Scf00273g00041, Peaxi162Scf00209g00412, Peaxi162Scf00015g02018, Peaxi162Scf00333g00414,
Peaxi162Scf00310g00521, Peaxi162Scf00013g00287, Peaxi162Scf00876g00004, Peaxi162Scf00945g00014, Peaxi162Scf00043g00185, Peaxi162Scf01294g00327, Peaxi162Scf00439g00007, Peaxi162Scf00344g00049, Peaxi162Scf00032g00191, Peaxi162Scf00939g00126, Peaxi162Scf00035g02213, Peaxi162Scf00309g00418, Peaxi162Scf00069g00219, Peaxi162Scf00169g00632, Peaxi162Scf02154g00004, Peaxi162Scf00943g00014, Peaxi162Scf00015g00721, Peaxi162Scf00407g00056, Peaxi162Scf01306g00019, Peaxi162Scf00254g00516, Peaxi162Scf00152g00611, Peaxi162Scf01543g00120, Peaxi162Scf00132g00118, Peaxi162Scf00463g10017, Peaxi162Scf00031g00229,
Peaxi162Scf00066g01518, Peaxi162Scf00314g00229, Peaxi162Scf00937g00112, Peaxi162Scf00006g00328, Peaxi162Scf00047g02011, Peaxi162Scf00253g00622, Peaxi162Scf00000g07614, Peaxi162Scf00020g02235, Peaxi162Scf00060g00176, Peaxi162Scf00894g00027, Peaxi162Scf00038g00116, Peaxi162Scf00087g00149, Peaxi162Scf00002g02821, Peaxi162Scf00095g00920, Peaxi162Scf00061g00208, Peaxi162Scf00548g00653, Peaxi162Scf00689g00342, Peaxi162Scf01013g00225, Peaxi162Scf00982g00017, Peaxi162Scf00139g00615, Peaxi162Scf00910g00221, Peaxi162Scf00002g00359, Peaxi162Scf00420g00243, Peaxi162Scf01176g00120, Peaxi162Scf00438g00824,
Peaxi162Scf00375g00035, Peaxi162Scf00088g00919, Peaxi162Scf00246g00813, Peaxi162Scf00309g00112, Peaxi162Scf00375g00418, Peaxi162Scf00097g00108, Peaxi162Scf00119g00917, Peaxi162Scf00255g01119, Peaxi162Scf00268g01427, Peaxi162Scf00026g01610, Peaxi162Scf00312g00053, Peaxi162Scf00673g00448, Peaxi162Scf00591g00012, Peaxi162Scf00193g00214, Peaxi162Scf00089g01436, Peaxi162Scf00000g03511, Peaxi162Scf00880g00320, Peaxi162Scf00050g00146, Peaxi162Scf00342t00045, Peaxi162Scf00361g00047, Peaxi162Scf00296g00810, Peaxi162Scf01068g00316, Peaxi162Scf00583g00225, Peaxi162Scf00544g00118, Peaxi162Scf00395t00072,
Peaxi162Scf00284g00821, Peaxi162Scf00341g00514, Peaxi162Scf00016g10154, Peaxi162Scf00699g00325, Peaxi162Scf00332g00444, Peaxi162Scf00301g00078, Peaxi162Scf00264g00045, Peaxi162Scf00017g03254, Peaxi162Scf00034g00110, Peaxi162Scf00472g00079, Peaxi162Scf00700g00040, Peaxi162Scf00498g00034, Peaxi162Scf00689g00225, Peaxi162Scf00583g00012, Peaxi162Scf00684g00002, Peaxi162Scf00012g00161, Peaxi162Scf00299g00016, Peaxi162Scf00347g00416, Peaxi162Scf00573g00063, Peaxi162Scf00620g00120, Peaxi162Scf00094g00087, Peaxi162Scf00135g00416, Peaxi162Scf00549g00222, Peaxi162Scf00024g00091, Peaxi162Scf00148g00114,
Peaxi162Scf01294g00032, Peaxi162Scf00274g00849, Peaxi162Scf00778g00009, Peaxi162Scf00369g00124, Peaxi162Scf00598g00089, Peaxi162Scf00365g00937, Peaxi162Scf00271g00038, Peaxi162Scf00076g00520, Peaxi162Scf00995g00323, Peaxi162Scf00020g01126, Peaxi162Scf00805g00021, Peaxi162Scf00153g01716, Peaxi162Scf00016g00259, Peaxi162Scf01336g00121, Peaxi162Scf00304g01312, Peaxi162Scf00150g00810, Peaxi162Scf00002g05422, Peaxi162Scf00342g00096, Peaxi162Scf00012g03512, Peaxi162Scf01133g00014, Peaxi162Scf00217g00412, Peaxi162Scf00404g00116, Peaxi162Scf00438t00051, Peaxi162Scf00767g00521, Peaxi162Scf00577g00210,
Peaxi162Scf00040g10112, Peaxi162Scf00811g00336, Peaxi162Scf01604g00117, Peaxi162Scf00417g01337, Peaxi162Scf00382g00117, Peaxi162Scf00247g00514, Peaxi162Scf00330g01217, Peaxi162Scf00244g01418, Peaxi162Scf00286g00825, Peaxi162Scf00779g00032, Peaxi162Scf00025g00006, Peaxi162Scf00360g00056, Peaxi162Scf00834g00013, Peaxi162Scf00164g01414, Peaxi162Scf00168g00410, Peaxi162Scf00856g00324, Peaxi162Scf01346g00018, Peaxi162Scf00541g00538, Peaxi162Scf00474g00062, Peaxi162Scf00386g00922, Peaxi162Scf00575g00094, Peaxi162Scf00023g02225, Peaxi162Scf00305g00813, Peaxi162Scf00069g00167, Peaxi162Scf01132g00135,
Peaxi162Scf00252g00119, Peaxi162Scf00129g00822, Peaxi162Scf00207g01547, Peaxi162Scf00363g00612, Peaxi162Scf00000g02515, Peaxi162Scf00284g00913, Peaxi162Scf00045g01941, Peaxi162Scf00673g00129, Peaxi162Scf00045g02525, Peaxi162Scf00658g00726, Peaxi162Scf00710g00525, Peaxi162Scf00020g00032, Peaxi162Scf00150g00079, Peaxi162Scf00740g00017, Peaxi162Scf00222g00057, Peaxi162Scf00870t00001, Peaxi162Scf00921g00139, Peaxi162Scf00045g02255, Peaxi162Scf00129g00636, Peaxi162Scf00089g01332, Peaxi162Scf00038g01619, Peaxi162Scf00171g00924, Peaxi162Scf00714g00016, Peaxi162Scf02148g00023, Peaxi162Scf01209g00012,
Peaxi162Scf00158g00413, Peaxi162Scf00001g00371, Peaxi162Scf00025g00019, Peaxi162Scf00011g00242, Peaxi162Scf00760g10023, Peaxi162Scf00015g00459, Peaxi162Scf00220g00091, Peaxi162Scf02098g00011, Peaxi162Scf00043g00272, Peaxi162Scf00163g00217, Peaxi162Scf00648g00313, Peaxi162Scf00327g00079, Peaxi162Scf00363g00073, Peaxi162Scf00843g00002, Peaxi162Scf00331g00311, Peaxi162Scf00285g00933, Peaxi162Scf00337g00916, Peaxi162Scf00056g00014, Peaxi162Scf00009g00329, Peaxi162Scf00000g00252, Peaxi162Scf00078g00032, Peaxi162Scf00011g01123, Peaxi162Scf00282g00003, Peaxi162Scf00340g00812, Peaxi162Scf00484g00214,
Peaxi162Scf00003g04840, Peaxi162Scf00102g01348, Peaxi162Scf00037g01117, Peaxi162Scf00452g00330, Peaxi162Scf00688g00310, Peaxi162Scf00016g01732, Peaxi162Scf00472g00415, Peaxi162Scf00045g00725, Peaxi162Scf01562g00004, Peaxi162Scf00349g00066, Peaxi162Scf00075g01322, Peaxi162Scf00611g00216, Peaxi162Scf00041g10112, Peaxi162Scf00129g00826, Peaxi162Scf00137g00107, Peaxi162Scf00011t00317, Peaxi162Scf01060g00132, Peaxi162Scf00066g01136, Peaxi162Scf00000g00649, Peaxi162Scf00064g01530, Peaxi162Scf01058g00157, Peaxi162Scf01716g00006, Peaxi162Scf00378g00520, Peaxi162Scf00477g00215, Peaxi162Scf00198g00014,
Peaxi162Scf00083g00033, Peaxi162Scf00038g01715, Peaxi162Scf00314g00729, Peaxi162Scf00020g01022, Peaxi162Scf00046g00527, Peaxi162Scf00006g03310, Peaxi162Scf00128t00111, Peaxi162Scf00386g00530, Peaxi162Scf00235g00014, Peaxi162Scf00184g00072, Peaxi162Scf00436g00718, Peaxi162Scf01039g00236, Peaxi162Scf00459g00810, Peaxi162Scf00132g00057, Peaxi162Scf00207g00538, Peaxi162Scf00040g03010, Peaxi162Scf00003g00261, Peaxi162Scf00860g00422, Peaxi162Scf00583g00537, Peaxi162Scf00121g02438, Peaxi162Scf00057g00421, Peaxi162Scf00643g00432, Peaxi162Scf00389g00942, Peaxi162Scf00171g00131, Peaxi162Scf00054g02114,
Peaxi162Scf00842g00015, Peaxi162Scf00045g01820, Peaxi162Scf00525g00085, Peaxi162Scf00064g00822, Peaxi162Scf76994g00001, Peaxi162Scf00003g04342, Peaxi162Scf00274t00081, Peaxi162Scf00468g00215, Peaxi162Scf00176g00025, Peaxi162Scf00274g00342, Peaxi162Scf00008g00144, Peaxi162Scf00126g01131, Peaxi162Scf00386g00526, Peaxi162Scf01528t00002, Peaxi162Scf00234g00315, Peaxi162Scf00126g00117, Peaxi162Scf00207g00630, Peaxi162Scf01198g00035, Peaxi162Scf00073g00718, Peaxi162Scf00129t00161, Peaxi162Scf00300g00848, Peaxi162Scf00407g00210, Peaxi162Scf00064g01132, Peaxi162Scf00558g00002, Peaxi162Scf00251g01122,
Peaxi162Scf00881g00225, Peaxi162Scf00443g00210, Peaxi162Scf00098g00115, Peaxi162Scf00047g00130, Peaxi162Scf00003g04835, Peaxi162Scf00651g00029, Peaxi162Scf00160g00123, Peaxi162Scf00713g00612, Peaxi162Scf00530t00011, Peaxi162Scf00008g02916, Peaxi162Scf01629g00003, Peaxi162Scf00075g01329, Peaxi162Scf00613g00022, Peaxi162Scf00530t00012, Peaxi162Scf00199g00056, Peaxi162Scf00483g00211, Peaxi162Scf00028g00133, Peaxi162Scf00470g00028, Peaxi162Scf00092g00221, Peaxi162Scf00988g00033, Peaxi162Scf00319g00045, Peaxi162Scf01026g00264, Peaxi162Scf00173g00521, Peaxi162Scf00207g00142, Peaxi162Scf00995g00322,
Peaxi162Scf00008g00488, Peaxi162Scf00374g00418, Peaxi162Scf00652g00118, Peaxi162Scf00462g00044, Peaxi162Scf00043g01711, Peaxi162Scf00117g01130, Peaxi162Scf00389g00936, Peaxi162Scf00018g00310, Peaxi162Scf00259g00126, Peaxi162Scf00585g00033, Peaxi162Scf00014g00092, Peaxi162Scf00078g01324, Peaxi162Scf00024g01820, Peaxi162Scf00959g00126, Peaxi162Scf00398g00810, Peaxi162Scf00102g01359, Peaxi162Scf00137g01111, Peaxi162Scf01216g00052, Peaxi162Scf00034g00085, Peaxi162Scf00408g00833, Peaxi162Scf00076g00329, Peaxi162Scf00005g00472, Peaxi162Scf00222g00530, Peaxi162Scf00212g00310, Peaxi162Scf00526g00820,
Peaxi162Scf00166g00636, Peaxi162Scf00452g00835, Peaxi162Scf00334g00062, Peaxi162Scf00957g00326, Peaxi162Scf00429g00026, Peaxi162Scf00904g00454, Peaxi162Scf00274g00752, Peaxi162Scf00415g00043, Peaxi162Scf00705g00046, Peaxi162Scf00088g01029, Peaxi162Scf00618g00220, Peaxi162Scf00064g02019, Peaxi162Scf02118g00003, Peaxi162Scf00008g00373, Peaxi162Scf00887g00014, Peaxi162Scf00406g00094, Peaxi162Scf00643g00647, Peaxi162Scf00079g02014, Peaxi162Scf00546g00527, Peaxi162Scf00323g00112, Peaxi162Scf00105g01315, Peaxi162Scf00067g00035, Peaxi162Scf00047g01229, Peaxi162Scf00524g00056, Peaxi162Scf00389g00093,
Peaxi162Scf01040g00010, Peaxi162Scf00267g01017, Peaxi162Scf00803g00051, Peaxi162Scf00428g00821, Peaxi162Scf00942g00037, Peaxi162Scf00101g00083, Peaxi162Scf00002g03316, Peaxi162Scf01183g00125, Peaxi162Scf00357g00520, Peaxi162Scf00013g00036, Peaxi162Scf00004g03812, Peaxi162Scf00205g01426, Peaxi162Scf00101g00099, Peaxi162Scf00467g00811, Peaxi162Scf00038g00224, Peaxi162Scf00026g01919, Peaxi162Scf00075g00031, Peaxi162Scf00165g00815, Peaxi162Scf00021g01614, Peaxi162Scf00130g01016, Peaxi162Scf00852g00061, Peaxi162Scf00424g00110, Peaxi162Scf00678g00047, Peaxi162Scf00345g00098, Peaxi162Scf00679g00002,
Peaxi162Scf00244g00007, Peaxi162Scf00008g01920, Peaxi162Scf00224g00819, Peaxi162Scf00877g00131, Peaxi162Scf00125g00137, Peaxi162Scf00783g00012, Peaxi162Scf00883g00517, Peaxi162Scf00980g00017, Peaxi162Scf00909g00026, Peaxi162Scf00282g00124, Peaxi162Scf00367g00092, Peaxi162Scf00212g00516, Peaxi162Scf00032g02018, Peaxi162Scf00429g00052, Peaxi162Scf00040g03137, Peaxi162Scf00117t00151, Peaxi162Scf00170g00034, Peaxi162Scf00238g00612, Peaxi162Scf00047g02430, Peaxi162Scf00311g00022, Peaxi162Scf00305t00041, Peaxi162Scf00067g02524, Peaxi162Scf00325g00007, Peaxi162Scf00045g00637, Peaxi162Scf00700g00723,
Peaxi162Scf00064g00738, Peaxi162Scf00705g00018, Peaxi162Scf00260g00420, Peaxi162Scf00015g00623, Peaxi162Scf00845g00027, Peaxi162Scf00011g00365, Peaxi162Scf00141g01227, Peaxi162Scf00047g02454, Peaxi162Scf00001g00306, Peaxi162Scf00574g00924, Peaxi162Scf00156g00014, Peaxi162Scf00084g01018, Peaxi162Scf00198g00069, Peaxi162Scf00477g00022, Peaxi162Scf00209g00126, Peaxi162Scf00248g00125, Peaxi162Scf00295g01133, Peaxi162Scf00190g00011, Peaxi162Scf00013g00332, Peaxi162Scf00089g00145, Peaxi162Scf00420g00946, Peaxi162Scf01056g00243, Peaxi162Scf00224g00119, Peaxi162Scf00017g02331, Peaxi162Scf00350g00013,
Peaxi162Scf00017g00317, Peaxi162Scf00089g00084, Peaxi162Scf00078g01023, Peaxi162Scf01385g00011, Peaxi162Scf00080g00095, Peaxi162Scf00113g00182, Peaxi162Scf00128g00447, Peaxi162Scf00124g01419, Peaxi162Scf00014g01719, Peaxi162Scf00259g00104, Peaxi162Scf00339g00114, Peaxi162Scf00264g00513, Peaxi162Scf01385g00023, Peaxi162Scf00555g00413, Peaxi162Scf00011g00031, Peaxi162Scf00067g01414, Peaxi162Scf00171g00214, Peaxi162Scf00807g00029, Peaxi162Scf00195g00131, Peaxi162Scf01372g00036, Peaxi162Scf00620g00624, Peaxi162Scf00282g00035, Peaxi162Scf00472g00414, Peaxi162Scf00019g00154, Peaxi162Scf00207g00035,
Peaxi162Scf00544g00922, Peaxi162Scf01061g00127, Peaxi162Scf00216g00116, Peaxi162Scf01097g00310, Peaxi162Scf00062g01919, Peaxi162Scf00073g00129, Peaxi162Scf01343g00117, Peaxi162Scf00013g00337, Peaxi162Scf00658g00009, Peaxi162Scf00525g00618, Peaxi162Scf00015g01517, Peaxi162Scf00089g00721, Peaxi162Scf00475g00037, Peaxi162Scf00090g00813, Peaxi162Scf00850g00415, Peaxi162Scf00001g00912, Peaxi162Scf00488g00003, Peaxi162Scf01503g00017, Peaxi162Scf00344g00199, Peaxi162Scf00399g00095, Peaxi162Scf00876g00317, Peaxi162Scf00043g00252, Peaxi162Scf00472g00220, Peaxi162Scf00005g01013, Peaxi162Scf00152g01338,
Peaxi162Scf01184g00146, Peaxi162Scf00652g00036, Peaxi162Scf00003g01911, Peaxi162Scf00712g00211, Peaxi162Scf00158g00067, Peaxi162Scf00341g00624, Peaxi162Scf01185g00025, Peaxi162Scf00538g00033, Peaxi162Scf00006g04222, Peaxi162Scf00550g00547, Peaxi162Scf00384g01223, Peaxi162Scf00096g01718, Peaxi162Scf00574t00011, Peaxi162Scf00036g00710, Peaxi162Scf00045g01446, Peaxi162Scf00390g00527, Peaxi162Scf00788g10013, Peaxi162Scf00662g00415, Peaxi162Scf00444g00061, Peaxi162Scf01286g00001, Peaxi162Scf01305g00027, Peaxi162Scf00097g00072, Peaxi162Scf00126g00051, Peaxi162Scf00007g00431, Peaxi162Scf00839g00013,
Peaxi162Scf00185g00042, Peaxi162Scf00265g00012, Peaxi162Scf00081g01330, Peaxi162Scf00084g00168, Peaxi162Scf00166g00633, Peaxi162Scf00089g01625, Peaxi162Scf00053g00105, Peaxi162Scf00153g01319, Peaxi162Scf01424g00014, Peaxi162Scf00546g00536, Peaxi162Scf00047g00015, Peaxi162Scf00348g00108, Peaxi162Scf01026g00019, Peaxi162Scf00516g00641, Peaxi162Scf01479g00013, Peaxi162Scf00249g00719, Peaxi162Scf00650g00223, Peaxi162Scf00366g00011, Peaxi162Scf00228g00736, Peaxi162Scf00363g00329, Peaxi162Scf00382g00122, Peaxi162Scf00585g01018, Peaxi162Scf00171g00028, Peaxi162Scf01372g00001, Peaxi162Scf00540g00008,
Peaxi162Scf00444g00245, Peaxi162Scf00289g00037, Peaxi162Scf00264g00320, Peaxi162Scf00072g00621, Peaxi162Scf00131g01119, Peaxi162Scf00832g00315, Peaxi162Scf00003g04316, Peaxi162Scf00146g00812, Peaxi162Scf00294g00015, Peaxi162Scf00174g00164, Peaxi162Scf00229g01010, Peaxi162Scf01133g00024, Peaxi162Scf00124g01513, Peaxi162Scf00007g00172, Peaxi162Scf00318g00210, Peaxi162Scf00271g00133, Peaxi162Scf01161g00328, Peaxi162Scf00420g00155, Peaxi162Scf00141g01428, Peaxi162Scf00128g01033, Peaxi162Scf00010g00362, Peaxi162Scf00002g00513, Peaxi162Scf00827g00211, Peaxi162Scf00342t00048, Peaxi162Scf00059g00169,
Peaxi162Scf01072g00049, Peaxi162Scf00094g00161, Peaxi162Scf00672g00515, Peaxi162Scf00981g00031, Peaxi162Scf00347g00020, Peaxi162Scf00011t00318, Peaxi162Scf00063g00311, Peaxi162Scf00180g00312, Peaxi162Scf00128g01229, Peaxi162Scf00042g00125, Peaxi162Scf00270g00813, Peaxi162Scf00290g00313, Peaxi162Scf00003g01013, Peaxi162Scf00331g01017, Peaxi162Scf01052g00017, Peaxi162Scf00118g00031, Peaxi162Scf00928g00033, Peaxi162Scf00376g00130, Peaxi162Scf00300g00016, Peaxi162Scf00096g00151, Peaxi162Scf01312g00019, Peaxi162Scf00138g00012, Peaxi162Scf00032g00151, Peaxi162Scf00076g00615, Peaxi162Scf00675g00021,
Peaxi162Scf00074g00431, Peaxi162Scf00122g01720, Peaxi162Scf00045g00242, Peaxi162Scf00675g00711, Peaxi162Scf00123g00099, Peaxi162Scf00003g05134, Peaxi162Scf00081g00151, Peaxi162Scf00111g10031, Peaxi162Scf01108g00328, Peaxi162Scf00991g00335, Peaxi162Scf00658g00840, Peaxi162Scf00010g00181, Peaxi162Scf00044g01613, Peaxi162Scf00037g01227, Peaxi162Scf00003g04231, Peaxi162Scf00157t00051, Peaxi162Scf00280g00088, Peaxi162Scf00332g00627, Peaxi162Scf01086g00028, Peaxi162Scf00141g00031, Peaxi162Scf00005g00455, Peaxi162Scf00030g02011, Peaxi162Scf00299g00548, Peaxi162Scf00031g01316, Peaxi162Scf00007g02727,
Peaxi162Scf00056g00013, Peaxi162Scf00096g01114, Peaxi162Scf00757g00315, Peaxi162Scf00109g00131, Peaxi162Scf00013g01518, Peaxi162Scf00041g00810, Peaxi162Scf00089g00515, Peaxi162Scf00178g01110, Peaxi162Scf00538g00072, Peaxi162Scf00048g00136, Peaxi162Scf01336g00122, Peaxi162Scf00025g00313, Peaxi162Scf00162g00092, Peaxi162Scf00028g00183, Peaxi162Scf00928g00224, Peaxi162Scf00129g01225, Peaxi162Scf00902g00036, Peaxi162Scf00139g01026, Peaxi162Scf25743g00024, Peaxi162Scf00530g00817, Peaxi162Scf00421g00062, Peaxi162Scf01009g00022, Peaxi162Scf00083g00717, Peaxi162Scf00888g00511, Peaxi162Scf01004g00013,
Peaxi162Scf00346g00073, Peaxi162Scf00428g00055, Peaxi162Scf00175g00330, Peaxi162Scf00009g04013, Peaxi162Scf00271g00723, Peaxi162Scf00342t00053, Peaxi162Scf00003t00133, Peaxi162Scf00481g00727, Peaxi162Scf00397g00526, Peaxi162Scf00286g00237, Peaxi162Scf00207g00528, Peaxi162Scf01192g00318, Peaxi162Scf00011t00039, Peaxi162Scf00056t00101, Peaxi162Scf00133g00016, Peaxi162Scf00536g00084, Peaxi162Scf00408g00843, Peaxi162Scf00700g00023, Peaxi162Scf00991t00032, Peaxi162Scf00007g01115, Peaxi162Scf00149g01016, Peaxi162Scf00372g01012, Peaxi162Scf00130g00016, Peaxi162Scf00822t00001, Peaxi162Scf00002g00313,
Peaxi162Scf00395g00088, Peaxi162Scf00213g00942, Peaxi162Scf00665g00003, Peaxi162Scf00164g01525, Peaxi162Scf00521g00116, Peaxi162Scf01216g00054, Peaxi162Scf00078g00211, Peaxi162Scf00906g00228, Peaxi162Scf00392g00419, Peaxi162Scf00406g00414, Peaxi162Scf00288g00911, Peaxi162Scf00047g00013, Peaxi162Scf00267g00138, Peaxi162Scf00149t00051, Peaxi162Scf00045g01451, Peaxi162Scf00326g00061, Peaxi162Scf01178g00113, Peaxi162Scf00692g00522, Peaxi162Scf00133g00024, Peaxi162Scf01160g00001, Peaxi162Scf00975g00014, Peaxi162Scf00079g01915, Peaxi162Scf01251g00013, Peaxi162Scf00683t00011, Peaxi162Scf01327g00135,
Peaxi162Scf00019g00104, Peaxi162Scf00690g00125, Peaxi162Scf00519g00510, Peaxi162Scf00287g01628, Peaxi162Scf00332g00329, Peaxi162Scf00245g01014, Peaxi162Scf00080g00522, Peaxi162Scf00449g00019, Peaxi162Scf00001g10028, Peaxi162Scf00803g00115, Peaxi162Scf00342t00515, Peaxi162Scf00544g01015, Peaxi162Scf00043g00067, Peaxi162Scf00320g00019, Peaxi162Scf00289g00058, Peaxi162Scf01058g00153, Peaxi162Scf01205g00030, Peaxi162Scf00003g04814, Peaxi162Scf00231g00053, Peaxi162Scf00011g01324, Peaxi162Scf01101g00016, Peaxi162Scf00049g00075, Peaxi162Scf00111g01143, Peaxi162Scf00365g00066, Peaxi162Scf00516g00519,
Peaxi162Scf00924g00013, Peaxi162Scf00948g00026, Peaxi162Scf00043g00296, Peaxi162Scf00047g01126, Peaxi162Scf00161g01644, Peaxi162Scf00264g00861, Peaxi162Scf00332g00780, Peaxi162Scf01909g00012, Peaxi162Scf00241g00325, Peaxi162Scf00435g00076, Peaxi162Scf00140g00079, Peaxi162Scf00241g00113, Peaxi162Scf01060g00011, Peaxi162Scf00605g00515, Peaxi162Scf00074g01028, Peaxi162Scf00438g00084, Peaxi162Scf01184g00133, Peaxi162Scf00128g00724, Peaxi162Scf00643g00538, Peaxi162Scf00521g00814, Peaxi162Scf00295g01018, Peaxi162Scf00051g00193, Peaxi162Scf00016t00291, Peaxi162Scf00010g00344, Peaxi162Scf00007g01627,
Peaxi162Scf00110g01814, Peaxi162Scf00714g00058, Peaxi162Scf00015g00237, Peaxi162Scf00167g00211, Peaxi162Scf00609g00313, Peaxi162Scf00418g00037, Peaxi162Scf00398g00919, Peaxi162Scf00376g00013, Peaxi162Scf00000g00783, Peaxi162Scf00942g00119, Peaxi162Scf00111g00531, Peaxi162Scf00981g00420, Peaxi162Scf00683g00146, Peaxi162Scf00126g00123, Peaxi162Scf01132g00318, Peaxi162Scf00002g00046, Peaxi162Scf00980g00016, Peaxi162Scf00311g01314, Peaxi162Scf00081g00111, Peaxi162Scf00123g00129, Peaxi162Scf00304g00085, Peaxi162Scf00003g01811, Peaxi162Scf00253g00517, Peaxi162Scf01385g00031, Peaxi162Scf00078g01124,
Peaxi162Scf00786g00440, Peaxi162Scf00569g00032, Peaxi162Scf00482g00026, Peaxi162Scf00075g01420, Peaxi162Scf00447g00214, Peaxi162Scf00222g00822, Peaxi162Scf00079g01814, Peaxi162Scf00191g01430, Peaxi162Scf00139g01219, Peaxi162Scf00362g01047, Peaxi162Scf00068g02117, Peaxi162Scf00155g00029, Peaxi162Scf00320g00217, Peaxi162Scf00041g00016, Peaxi162Scf01558g00012, Peaxi162Scf00387g00210, Peaxi162Scf01475g00015, Peaxi162Scf00180g00711, Peaxi162Scf00093g00047, Peaxi162Scf00296g00076, Peaxi162Scf00939g00234, Peaxi162Scf01315g00113, Peaxi162Scf00991g00114, Peaxi162Scf00008g01821, Peaxi162Scf00399g00518

Regulon: Peaxi162Scf00021g00117 targets
